L-homocysteine biosynthesis in Wenjunlia vitaminophila

Class: Amino-acid biosynthesis. Proteins placed by automatic annotation (unreviewed entries).

Sub-pathway: L-homocysteine from S-adenosyl-L-homocysteine
Step 1 of 1: adenosylhomocysteinase (EC 3.13.2.1). Genes: ahcY (AQ490_22835, A0A0T6LRF9)
  S-adenosyl-L-homocysteine + H2O = L-homocysteine + adenosine [RHEA:21708]
